AMP biosynthesis via salvage pathway in Amylolactobacillus amylotrophicus DSM 20534

Class: Purine metabolism. Proteins placed by automatic annotation (unreviewed entries).

Sub-pathway: AMP from ADP
Step 1 of 1: adenylate kinase (EC 2.7.4.3). Genes: adk (FC62_GL000727, A0A0R1GVJ1)
  AMP + ATP = 2 ADP [RHEA:12973]

Sub-pathway: AMP from adenine
Step 1 of 1: adenine phosphoribosyltransferase (EC 2.4.2.7). Genes: apt (FC62_GL000128, A0A0R1GVW4)
  AMP + diphosphate = 5-phospho-alpha-D-ribose 1-diphosphate + adenine [RHEA:16609]
